EMBL GEMs Streptococcus pantholopis TA 26: Arginine and proline metabolism
Organism: Streptococcus pantholopis TA 26
17 reactions and 15 genes.
The model file names no subsystems; reactions are grouped by the subsystem or pathway that their identifiers have in BiGG, VMH, KEGG or MetaCyc, so a group may be only a fragment of its pathway.

- 4-Aminobutanoate + 2-Oxoglutarate → L-Glutamate + Succinic semialdehyde in the cytosol. 4-aminobutyrate transaminase (EC 2.6.1.19), no gene assigned.
- Acetyl-CoA + L-Glutamate → N-Acetyl-L-glutamate + CoA + H+ in the cytosol. N-acetylglutamate synthase (EC 2.3.1.1), encoded by WP_067063070.1.
- N-Acetyl-L-glutamate + ATP → N-Acetyl-L-glutamyl 5-phosphate + ADP in the cytosol. Acetylglutamate kinase (EC 2.7.2.8), encoded by WP_067063066.1.
- N-Acetyl-L-glutamate 5-semialdehyde + NADP+ + Phosphate ⇌ N-Acetyl-L-glutamyl 5-phosphate + H+ + NADPH in the cytosol. N-acetyl-g-glutamyl-phosphate reductase (EC 1.2.1.38), encoded by WP_067063074.1.
- N2-Acetyl-L-ornithine + 2-Oxoglutarate ⇌ N-Acetyl-L-glutamate 5-semialdehyde + L-Glutamate in the cytosol. Acetylornithine transaminase (EC 2.6.1.11), encoded by WP_067063062.1.
- N-Acetyl-L-glutamate 5-semialdehyde + H2O → Acetate + L-Glutamate 5-semialdehyde in the cytosol. N-acetylornithine deacetylase, no gene assigned.
- L-Glutamate 5-semialdehyde → 1-Pyrroline-5-carboxylate + H+ + H2O in the cytosol. L-glutamate 5-semialdehyde dehydratase (spontaneous), spontaneous (no gene).
- 1-Pyrroline-5-carboxylate + 2 H+ + NADPH → NADP+ + L-Proline in the cytosol. Pyrroline-5-carboxylate reductase (EC 1.5.1.2), encoded by WP_067064920.1.
- 1-Pyrroline-5-carboxylate + 2 H+ + NADH → NAD+ + L-Proline in the cytosol. Pyrroline-5-carboxylate reductase(nadh) (EC 1.5.99.8), encoded by WP_067064920.1.
- ATP + L-Glutamate → ADP + L-Glutamate 5-phosphate in the cytosol. Glutamate 5-kinase (EC 2.7.2.11), encoded by WP_067065005.1.
- L-Glutamate 5-phosphate + H+ + NADPH → L-Glutamate 5-semialdehyde + NADP+ + Phosphate in the cytosol. Glutamate-5-semialdehyde dehydrogenase (EC 1.2.1.41), encoded by WP_067060362.1.
- H2O + NAD+ + Succinic semialdehyde → 2 H+ + NADH + Succinate in the cytosol. Succinate-semialdehyde dehydrogenase (NAD) (EC 1.2.1.24), encoded by WP_067062388.1 or WP_067062988.1.
- H2O + NADP+ + Succinic semialdehyde → 2 H+ + NADPH + Succinate in the cytosol. Succinate-semialdehyde dehydrogenase (NADP) (EC 1.2.1.79), encoded by WP_067062388.1 or WP_067062988.1.
- 2 ATP + L-Glutamine + H2O + Bicarbonate → 2 ADP + Carbamoyl phosphate + L-Glutamate + 2 H+ + Phosphate in the cytosol. Carbamoyl-phosphate synthase (glutamine-hydrolysing) (EC 6.3.5.5), encoded by WP_067060524.1 and WP_067060526.1.
- Carbamoyl phosphate + Ornithine ⇌ L-Citrulline + H+ + Phosphate in the cytosol. Ornithine carbamoyltransferase (EC 2.1.3.3), encoded by WP_067063294.1 or WP_099092225.1.
- L-Aspartate + ATP + L-Citrulline → AMP + N(omega)-(L-Arginino)succinate + H+ + Diphosphate in the cytosol. Argininosuccinate synthase (EC 6.3.4.5), encoded by WP_067059949.1.
- N(omega)-(L-Arginino)succinate ⇌ L-Arginine + Fumarate in the cytosol. Argininosuccinate lyase (EC 4.3.2.1), encoded by WP_067059954.1.